Organism: Adhaeribacter rhizoryzae. Proteins placed by automatic annotation (unreviewed entries).

Other members. Genes: glgB (F0145_22575, A0A5M6D4E1)

Pathway: glycogen biosynthesis (glycan biosynthesis) in Adhaeribacter rhizoryzae.
